1-deoxy-D-xylulose 5-phosphate biosynthesis in Parashewanella curva

Class: Metabolic intermediate biosynthesis. Proteins placed by automatic annotation (unreviewed entries).

Sub-pathway: 1-deoxy-D-xylulose 5-phosphate from D-glyceraldehyde 3-phosphate and pyruvate
Step 1 of 1: 1-deoxy-D-xylulose-5-phosphate synthase (EC 2.2.1.7). Genes: dxs (D5018_09540, A0A3L8PXB9)
  D-glyceraldehyde 3-phosphate + pyruvate + H(+) = 1-deoxy-D-xylulose 5-phosphate + CO2 [RHEA:12605]
